Glycerophospholipid metabolism in Sulfitobacter guttiformis

Class: Membrane lipid metabolism. Proteins placed by automatic annotation (unreviewed entries).

Member: glycerol-3-phosphate dehydrogenase [NAD(P)(+)] (EC 1.1.1.94); glycerol-3-phosphate dehydrogenase (NAD(+)) (EC 1.1.1.8). Genes: gpsA (C8N30_1643, A0A420DRV3)
  sn-glycerol 3-phosphate + NAD(+) = dihydroxyacetone phosphate + NADH + H(+) [RHEA:11092]
  sn-glycerol 3-phosphate + NADP(+) = dihydroxyacetone phosphate + NADPH + H(+) [RHEA:11096]
